adenosylcobinamide-GDP salvage from cobinamide I in Paragemmobacter aquarius
Subsystem of Gemmobacter-aquarius (paromita98/RECONSTRUCTION-OF-GENOME-SCALE-METABOLIC-MODEL), a genome-scale metabolic model of Paragemmobacter aquarius. It holds 7 reactions.

1. ATP:cob(I)yrinic acid-a,c-diamide Cobeta-adenosyltransferase (rxn03535_c0), EC 2.5.1.17
   ATP + Cob(I)yrinate diamide ⇌ Triphosphate + Adenosyl cobyrinate diamide  (cytosol)

2. ATP:cobinamide Cobeta-adenosyltransferase (rxn05029_c0), EC 2.5.1.17
   ATP + Cobinamide ⇌ Triphosphate + Adenosyl cobinamide  (cytosol)

3. ATP:cob(I)alamin Co-beta-adenosyltransferase (rxn08194_c0), EC 2.5.1.17
   ATP + Cbl ⇌ Triphosphate + Calomide  (cytosol)

4. Adenosyl cobinamide kinase (rxn03536_c0), EC 2.7.1.156
   ATP + Adenosyl cobinamide → H+ + ADP + Adenosyl cobinamide phosphate  (cytosol)

5. Adenosyl cobinamide phosphate guanyltransferase (rxn03537_c0), EC 2.7.7.62
   GTP + Adenosyl cobinamide phosphate ⇌ PPi + Adenosylcobinamide-GDP  (cytosol)

6. rxn04413 (rxn04413_c0), EC 2.7.1.156
   GTP + Adenosyl cobinamide → H+ + GDP + Adenosyl cobinamide phosphate  (cytosol)

7. cob(I)alamin adenosyltransferase (rxn10091_c0), EC 2.5.1.17
   H2O + ATP + Cbl → PPi + Phosphate + H+ + Calomide  (cytosol)